Acarbose and validamycin biosynthesis - Thiospirochaeta perfilievii
KEGG pathway sper00525
Organism: Thiospirochaeta perfilievii (Prokaryotes > Bacteria > Spirochaetota > Thiospirochaeta)
Projected from a reference pathway through KEGG orthologs, so not all of it need apply to this organism.
Class: Metabolism > Biosynthesis of other secondary metabolites

## Reactions
  D-Glucose 1-phosphate => dTDP-glucose. dTTP + D-Glucose 1-phosphate <=> Diphosphate + dTDP-glucose (R02328, EC 2.7.7.24). Catalysed by glucose-1-phosphate thymidylyltransferase: rfbA (EW093_13180).
  dTDP-glucose => dTDP-4-oxo-6-deoxy-D-glucose. dTDP-glucose <=> dTDP-4-oxo-6-deoxy-D-glucose + H2O (R06513, EC 4.2.1.46). Catalysed by dTDP-glucose 4,6-dehydratase: EW093_13195.
